trehalose degradation II (cytosolic)

Organism: Spirodela polyrhiza
Source: SpirodelaCyc enzyme list, placed on PMN pathways by enzyme name (computationally predicted pathway/genome database)

Identifier: PWY0-1182
Pathway class: Trehalose Degradation
Linked pathways: α,α-trehalose -> trehalose biosynthesis I; β-D-glucose 6-phosphate -> glycolysis I (from glucose 6-phosphate)
Evidence in the reference record: experimental

Summary (from the reference record of this pathway):
General information: Until recently, the existence of α,α-trehalose (a disaccharide widespread among microorganisms and invertebrates and involved in stress protection, particularly with regard to desiccation, freezing, and heat stress), in vascular plants was under debate. However, trehalose has since been shown to be present in Arabidopsis [PMID 11161063, 11520870]. Trehalase, the enzyme activity that hydrolyses α,α-trehalose, is present in all organs of higher plants, with the highest activities in flowers. In Arabidopsis, trehalase activity is present in multiple tissues and it is particularly high in flowers [PMID 11161063]. In Arabidopsis, the formation of Clubroot, a disease characterized by stunted growth and by gall formation in the root system of infected plants, resulted in a strong increase in trehalase activity in the roots (including the hypocotyls) [PMID 12118885].

Reaction steps:
1. α,α-trehalose + H2O => β-D-glucopyranose + α-D-glucopyranose (EC 3.2.1.28; TREHALA-RXN; location: periplasm (sensu Gram-negative Bacteria), cytosol)
   enzyme: trehalase, encoded by SPIPO1G0100300
2. D-glucopyranose + ATP => D-glucopyranose 6-phosphate + ADP + H+ (EC 2.7.1.1, 2.7.1.2; GLUCOKIN-RXN)
   enzyme: hexokinase, encoded by SPIPO16G0021200, SPIPO2G0121500, SPIPO28G0013700, SPIPO6G0009800

Genes (5): SPIPO1G0100300, SPIPO16G0021200, SPIPO2G0121500, SPIPO28G0013700, SPIPO6G0009800
